O-Antigen nucleotide sugar biosynthesis - Thomasclavelia ramosa
KEGG pathway erm00541
Organism: Thomasclavelia ramosa (Prokaryotes > Bacteria > other Bacillota > Thomasclavelia)
Derived from the reference map by orthology, which does not show that the pathway is active here.
Class: Metabolism > Glycan biosynthesis and metabolism

dTDP-L-Rha biosynthesis, Glc-1P => dTDP-L-Rha (module M00793, complete in this genome)
1) D-Glucose 1-phosphate => dTDP-glucose. dTTP + D-Glucose 1-phosphate <=> Diphosphate + dTDP-glucose (R02328, EC 2.7.7.24). Catalysed by glucose-1-phosphate thymidylyltransferase: rfbA (EYR00_00355).
2) dTDP-glucose => dTDP-4-oxo-6-deoxy-D-glucose. dTDP-glucose <=> dTDP-4-oxo-6-deoxy-D-glucose + H2O (R06513, EC 4.2.1.46). Catalysed by dTDP-glucose 4,6-dehydratase: rfbB (EYR00_00345).
3) dTDP-4-oxo-6-deoxy-D-glucose <=> dTDP-4-dehydro-beta-L-rhamnose (R06514, EC 5.1.3.13). Catalysed by dTDP-4-dehydrorhamnose 3,5-epimerase: rfbC (EYR00_00350).
4) dTDP-4-dehydro-beta-L-rhamnose => dTDP-L-rhamnose. dTDP-L-rhamnose + NADP+ <=> dTDP-4-dehydro-beta-L-rhamnose + NADPH + H+ (R02777, EC 1.1.1.133). Catalysed by dTDP-4-dehydrorhamnose reductase: rfbD (EYR00_00480), rfbD (EYR00_10255).

UDP-L-FucNAc biosynthesis, UDP-GlcNAc => UDP-L-FucNAc (module M00923, partly present)
1) UDP-N-acetyl-alpha-D-glucosamine => UDP-2-acetamido-2,6-dideoxy-beta-L-arabino-hexos-4-ulose. Reaction R09697. No gene is listed for this step.
2) UDP-2-acetamido-2,6-dideoxy-beta-L-arabino-hexos-4-ulose <=> UDP-2-acetamido-2,6-dideoxy-beta-L-lyxo-4-hexulose (R12553, EC 1.1.1.367). Catalysed by UDP-2-acetamido-2,6-beta-L-arabino-hexul-4-ose reductase: EYR00_04310.
3) UDP-2-acetamido-2,6-dideoxy-beta-L-lyxo-4-hexulose => UDP-2-acetamido-2,6-dideoxy-beta-L-talose. UDP-2-acetamido-2,6-dideoxy-beta-L-lyxo-4-hexulose + NADPH + H+ <=> UDP-2-acetamido-2,6-dideoxy-beta-L-talose + NADP+ (R12552, EC 1.1.1.367). Catalysed by UDP-2-acetamido-2,6-beta-L-arabino-hexul-4-ose reductase: EYR00_04310.
4) UDP-2-acetamido-2,6-dideoxy-beta-L-talose <=> UDP-N-acetyl-beta-L-fucosamine (R10676, EC 5.1.3.28). Catalysed by UDP-N-acetyl-L-fucosamine synthase: EYR00_04315.

Further reactions
UDP-glucose => UDP-glucuronate. UDP-glucose + H2O + 2 NAD+ <=> UDP-glucuronate + 2 NADH + 2 H+ (R00286, EC 1.1.1.22). Catalysed by UDPglucose 6-dehydrogenase: EYR00_11880.
D-Glucose 1-phosphate <=> UDP-glucose. UTP + D-Glucose 1-phosphate <=> Diphosphate + UDP-glucose (R00289, EC 2.7.7.9). Catalysed by UTP--glucose-1-phosphate uridylyltransferase: galU (EYR00_06390).
N-Acetyl-alpha-D-glucosamine 1-phosphate => UDP-N-acetyl-alpha-D-glucosamine. UTP + N-Acetyl-alpha-D-glucosamine 1-phosphate <=> Diphosphate + UDP-N-acetyl-alpha-D-glucosamine (R00416, EC 2.7.7.23). Catalysed by bifunctional UDP-N-acetylglucosamine pyrophosphorylase / glucosamine-1-phosphate N-acetyltransferase: glmU (EYR00_00960).

Other genes on the map
galE (EYR00_12315): UDP-glucose 4-epimerase GalE [K01784; EC 5.1.3.2]
galE (EYR00_05075): UDP-glucose 4-epimerase GalE [K01784; EC 5.1.3.2]
glf (EYR00_00470): UDP-galactopyranose mutase [K01854; EC 5.4.99.9]
EYR00_12810: mannose-6-phosphate isomerase [K01809; EC 5.3.1.8]
EYR00_14370: mannose-6-phosphate isomerase [K01809; EC 5.3.1.8]
EYR00_09940: class I mannose-6-phosphate isomerase [K01809; EC 5.3.1.8]

Modules complete in this genome
dTDP-L-Rha biosynthesis, Glc-1P => dTDP-L-Rha (M00793)
